Cell division > cell cycle organisation > sister chromatid separation > cohesin regulator complex > component SCC3
Spirodela polyrhiza, MapMan bin assignment (MapMan store resource 545)

Identifier: 13.2.5.1.5
Parent bin: Cell division > cell cycle organisation > sister chromatid separation > cohesin regulator complex

Genes assigned to this bin (1):
- spipo6g0007100
